# Protein biosynthesis > ribosome biogenesis > small ribosomal subunit (SSU) > SSU processome > pre-40S ribosomal subunit nuclear assembly > MPP10 module

Organism: Citrus clementina
Source: MapMan bin assignment (PLAZA 5.0)

Protein biosynthesis > ribosome biogenesis > small ribosomal subunit (SSU) > SSU processome > pre-40S ribosomal subunit nuclear assembly > MPP10 module > assembly factor (Imp3) (1):
LOC18038341

Protein biosynthesis > ribosome biogenesis > small ribosomal subunit (SSU) > SSU processome > pre-40S ribosomal subunit nuclear assembly > MPP10 module > assembly factor (Imp4) (1):
- LOC18045491 (U3 small nucleolar ribonucleoprotein protein IMP4)

Protein biosynthesis > ribosome biogenesis > small ribosomal subunit (SSU) > SSU processome > pre-40S ribosomal subunit nuclear assembly > MPP10 module > assembly factor (Mpp10) (1):
- LOC18050315 (U3 small nucleolar ribonucleoprotein protein MPP10)

Identifier: 17.1.3.2.1.1
Parent bin: Protein biosynthesis > ribosome biogenesis > small ribosomal subunit (SSU) > SSU processome > pre-40S ribosomal subunit nuclear assembly
Child terms with annotated genes: Protein biosynthesis > ribosome biogenesis > small ribosomal subunit (SSU) > SSU processome > pre-40S ribosomal subunit nuclear assembly > MPP10 module > assembly factor (Imp3) (1); Protein biosynthesis > ribosome biogenesis > small ribosomal subunit (SSU) > SSU processome > pre-40S ribosomal subunit nuclear assembly > MPP10 module > assembly factor (Imp4) (1); Protein biosynthesis > ribosome biogenesis > small ribosomal subunit (SSU) > SSU processome > pre-40S ribosomal subunit nuclear assembly > MPP10 module > assembly factor (Mpp10) (1)
